Murein Biosynthesis in Listeria grayi DSM 20601
Subsystem of EMBL GEMs Listeria grayi DSM 20601, a genome-scale metabolic model of Listeria grayi DSM 20601. It holds 8 reactions and 6 genes.
The model file names no subsystems; reactions are grouped by the subsystem or pathway that their identifiers have in BiGG, VMH, KEGG or MetaCyc, so a group may be only a fragment of its pathway.

1. N-Acetylneuraminate pyruvate-lyase (ACNPLYS), EC 2.5.1.56
   N-Acetyl-D-mannosamine + H2O + Phosphoenolpyruvate -> N-Acetylneuraminate + Phosphate  (cytosol)
   Genes: WP_003758680.1

2. Murein D,D-carboxypeptidase (murein5p3p) (periplasm) (MDDCP5pp), EC 3.4.16.4
   H2O + Two linked disacharide pentapeptide and tripeptide murein units (uncrosslinked, middle of chain) -> D-Alanine + Two linked disacharide tetrapeptide and tripeptide murein units (uncrosslinked, middle of chain)  (periplasm)
   Genes: WP_003756872.1

3. Murein polymerizing transglycosylase (MPTG)
   2 Undecaprenyl-diphospho-N-acetylmuramoyl-(N-acetylglucosamine)-L-ala-D-glu-meso-2,6-diaminopimeloyl-D-ala-D-ala [cytosol] -> 2 H+ [cytosol] + 2 Undecaprenyl diphosphate [cytosol] + Two linked disacharide pentapeptide murein units (uncrosslinked, middle of chain) [periplasm]
   Genes: WP_003754420.1 or EL241_RS03945 [WP_003758233_1]

4. Murein crosslinking transpeptidase 1A:(A2pm->D-ala) (periplasm) (MCTP1App)
   Two linked disacharide pentapeptide murein units (uncrosslinked, middle of chain) -> D-Alanine + Two disacharide linked murein units, pentapeptide crosslinked tetrapeptide (A2pm->D-ala) (middle of chain)  (periplasm)
   Genes: WP_003757902.1 or WP_040486464.1

5. Murein D,D-carboxypeptidase (murein5px4p) (periplasm) (MDDCP1pp), EC 3.4.16.4
   H2O + Two disacharide linked murein units, pentapeptide crosslinked tetrapeptide (A2pm->D-ala) (middle of chain) -> D-Alanine + Two disacharide linked murein units, tetrapeptide corsslinked tetrapeptide (A2pm->D-ala) (middle of chain)  (periplasm)
   Genes: WP_003756872.1

6. Murein crosslinking transpeptidase 1B:(A2pm->A2pm) (periplasm) (MCTP1Bpp)
   Two linked disacharide pentapeptide murein units (uncrosslinked, middle of chain) -> D-Alanyl-D-alanine + Two disacharide linked murein units, pentapeptide corsslinked tripeptide (A2pm->A2pm) (middle of chain)  (periplasm)
   Genes: WP_003757902.1

7. Murein D,D-carboxypeptidase (murein5p5p) (periplasm) (MDDCP3pp), EC 3.4.16.4
   H2O + Two linked disacharide pentapeptide murein units (uncrosslinked, middle of chain) -> D-Alanine + Two linked disacharide pentapeptide and tetrapeptide murein units (uncrosslinked, middle of chain)  (periplasm)
   Genes: WP_003756872.1

8. Murein D,D-carboxypeptidase (murein5p4p) (periplasm) (MDDCP4pp), EC 3.4.16.4
   H2O + Two linked disacharide pentapeptide and tetrapeptide murein units (uncrosslinked, middle of chain) -> D-Alanine + Two linked disacharide tetrapeptide murein units (uncrosslinked, middle of chain)  (periplasm)
   Genes: WP_003756872.1

Genes: WP_003758680.1, WP_003757902.1, WP_040486464.1, WP_003756872.1, WP_003754420.1, EL241_RS03945